MAPK signaling pathway - fly - Hippocampus comes (tiger tail seahorse)
KEGG pathway hcq04013
Organism: Hippocampus comes (tiger tail seahorse) (Eukaryotes > Animals > Fishes > other Teleostei)
Projected from a reference pathway through KEGG orthologs, so not all of it need apply to this organism.
Class: Environmental Information Processing > Signal transduction

Interactions and regulation (reference wiring, genes placed by orthology)
* Key: -> activation, -| inhibition, => induced expression, =| repressed expression, --- binding, -+- dissociation, ..> indirect effect, -/- lost interaction, ... state change.
* egfra/109530291 [EGFR] -> shc1
* rasa1a -| kras/109527013 [KRAS]
* kras/109527013 [KRAS] -> braf
* braf --- ywhaz group (ywhaz, ywhaq, 109510288 [YWHAB_Q_Z], 109514611 [YWHAB_Q_Z], 109528472 [YWHAB_Q_Z])
* braf phosphorylates map2k1
* map2k1 phosphorylates mapk3/mapk1
* mapk3/mapk1 -| cica/cicb; tle1 group (tle1, tle3a, tle2b, tle2a, 109514385 [GRO], 109525167 [GRO]); etv7/etv6 (phosphorylation)
* mapk3/mapk1 phosphorylates ets1
* ets1 => prox3/prox1a/prox1
* tle1 group =| nr2e1
* cica/cicb =| nr2e1
* etv7/etv6 =| prox3/prox1a/prox1
* ptpn11a/ptpn11b -> grb2b
* spry2 -| grb2b
* spry2 -> rasa3
* rasa3 -| kras/109527013 [KRAS]
* ppp2cab/109513480 [PPP2C]/109515830 [PPP2C] dephosphorylates ksr2 and braf
* ksr2 --- ywhaz group
* 109512555 [CNKSR2]/109524413 [CNKSR2] -> braf
* 109512555 [CNKSR2]/109524413 [CNKSR2] --- samd10a/samd10b/samd12
* ipo7 -> mapk3/mapk1
* xpo1b -| etv7/etv6
* siah1 --- 109520496 [TBL1]
* siah1 -> ube2d4 group (ube2d4, 109510111 [UBE2D], 109524322 [UBE2D], 109528152 [UBE2D], 109529299 [UBE2D])
* frk phosphorylates dok2
* src phosphorylates dok2
* tec phosphorylates dok2
* rreb1a -| jun/109521335 [JUN]
* jun/109521335 [JUN] => bmp4/109509080 [BMP4]; pfn2a/109519026 [PFN]; dusp10
* dusp10 -| mapk8a group (mapk8a, mapk8b, mapk9, mapk10) (dephosphorylation)
* mapk8a group phosphorylates jun/109521335 [JUN]
* mapk8a group -| etv7/etv6 (phosphorylation)
* etv7/etv6 =| bmp4/109509080 [BMP4]; pfn2a/109519026 [PFN]; dusp10
* rac1/109515160 [RAC1] -> tnika/109529768 [TNIK]; map3k9
* tnika/109529768 [TNIK] phosphorylates map3k9 and 109529256 [MAP3K7]
* tnika/109529768 [TNIK] --- traf6
* traf6 --- 109529256 [MAP3K7]
* 109529256 [MAP3K7] phosphorylates map2k7 and map2k4b/map2k4a
* map2k4b/map2k4a phosphorylates mapk8a group
* map2k7 phosphorylates mapk8a group
* map3k9 phosphorylates map2k7
* ppm1ba/ppm1bb -| map3k9; 109529256 [MAP3K7] (dephosphorylation)
* strn/strn3/strn4 --- mapk8a group; map2k7; jun/109521335 [JUN]
* cyld group (cyld, cyld3, cyldl, cyld2) -> traf6
* tab2 --- traf6; 109529256 [MAP3K7]
* bmp4/109509080 [BMP4] -> bmpr1bb/bmpr1ba
* bmpr1bb/bmpr1ba ..> mapk14a group (mapk14a, mapk13, mapk14b, mapk12a, mapk11, 109526648 [P38], 109531841 [P38])
* mapk14a group phosphorylates atf2 and mef2aa
* mapk14a group => tbx2b/109508947 [TBX2] (indirect effect)
* atf2 => duox
* mef2aa => sod2

Genes
* ets1 (109512884): protein C-ets-1 isoform X1 [K02678]
* traf6 (109525774): TNF receptor-associated factor 6 [K03175; EC 2.3.2.27]
* etv7 (109528677): transcription factor ETV7 isoform X1 [K03211]
* etv6 (109531851): transcription factor ETV6 isoform X1 [K03211]
* rasa1a (109520643): Ras GTPase-activating protein 1 [K04352]
* egfra (109521299): epidermal growth factor receptor [K04361; EC 2.7.10.1]
* 109530291: melanoma receptor tyrosine-protein kinase-like isoform X1 [K04361; EC 2.7.10.1]
* grb2b (109508473): growth factor receptor-bound protein 2 [K04364]
* braf (109513640): serine/threonine-protein kinase B-raf isoform X1 [K04365; EC 2.7.11.1]
* map2k1 (109519419): dual specificity mitogen-activated protein kinase kinase 1 [K04368; EC 2.7.12.2]
* mapk3 (109514865): mitogen-activated protein kinase 1-like [K04371; EC 2.7.11.24]
* mapk1 (109526913): mitogen-activated protein kinase 1 [K04371; EC 2.7.11.24]
* 109513480: serine\/threonine-protein phosphatase 2A catalytic subunit beta isoform [K04382; EC 3.1.3.16]
* ppp2cab (109515641): serine\/threonine-protein phosphatase 2A catalytic subunit alpha isoform [K04382; EC 3.1.3.16]
* 109515830: serine\/threonine-protein phosphatase 2A catalytic subunit beta isoform-like isoform X1 [K04382; EC 3.1.3.16]
* 109515160: ras-related C3 botulinum toxin substrate 1-like [K04392]
* rac1 (109516523): ras-related C3 botulinum toxin substrate 1 [K04392]
* tab2 (109524845): TAK1-binding protein 2 [K04404]
* map3k9 (109517251): mitogen-activated protein kinase kinase kinase 9 isoform X1 [K04417; EC 2.7.11.25]
* 109523559: LOW QUALITY PROTEIN: mitogen-activated protein kinase kinase kinase 5-like [K04426; EC 2.7.11.25]
* map3k5 (109528311): mitogen-activated protein kinase kinase kinase 5 isoform X1 [K04426; EC 2.7.11.25]
* 109529256: mitogen-activated protein kinase kinase kinase 7-like [K04427; EC 2.7.11.25]
* map3k4 (109516250): mitogen-activated protein kinase kinase kinase 4 isoform X1 [K04428; EC 2.7.11.25]
* map2k4b (109512602): dual specificity mitogen-activated protein kinase kinase 4-like isoform X1 [K04430; EC 2.7.12.2]
* map2k4a (109527782): dual specificity mitogen-activated protein kinase kinase 4-like isoform X1 [K04430; EC 2.7.12.2]
* map2k7 (109511101): dual specificity mitogen-activated protein kinase kinase 7 isoform X1 [K04431; EC 2.7.12.2]
* mapk8a (109512691): mitogen-activated protein kinase 8-like isoform X1 [K04440; EC 2.7.11.24]
* mapk8b (109513124): mitogen-activated protein kinase 8 isoform X1 [K04440; EC 2.7.11.24]
* mapk9 (109518742): mitogen-activated protein kinase 9-like isoform X1 [K04440; EC 2.7.11.24]
* mapk10 (109523612): mitogen-activated protein kinase 10 isoform X1 [K04440; EC 2.7.11.24]
* mapk14a (109510475): mitogen-activated protein kinase 14A isoform X1 [K04441; EC 2.7.11.24]
* mapk13 (109517785): mitogen-activated protein kinase 13-like [K04441; EC 2.7.11.24]
* mapk14b (109522222): mitogen-activated protein kinase 14A isoform X1 [K04441; EC 2.7.11.24]
* 109526648: mitogen-activated protein kinase 14A-like isoform X1 [K04441; EC 2.7.11.24]
* mapk12a (109530381): mitogen-activated protein kinase 12-like [K04441; EC 2.7.11.24]
* 109531841: mitogen-activated protein kinase 12-like isoform X1 [K04441; EC 2.7.11.24]
* mapk11 (109531842): mitogen-activated protein kinase 11-like isoform X1 [K04441; EC 2.7.11.24]
* 109521335: transcription factor AP-1-like [K04448]
* jun (109532403): transcription factor AP-1-like [K04448]
* atf2 (109507870): cyclic AMP-dependent transcription factor ATF-2 [K04450]
* ppm1ba (109510082): protein phosphatase 1B isoform X1 [K04461; EC 3.1.3.16]
* ppm1bb (109530175): protein phosphatase 1B-like isoform X1 [K04461; EC 3.1.3.16]
* tle1 (109514214): transducin-like enhancer protein 1 isoform X1 [K04497]
* 109514385: transducin-like enhancer protein 3 isoform X1 [K04497]
* tle3a (109519441): protein groucho-2 isoform X1 [K04497]
* 109525167: transducin-like enhancer protein 4 isoform X1 [K04497]
* tle2b (109532256): transducin-like enhancer protein 4 isoform X1 [K04497]
* tle2a (109532295): transducin-like enhancer protein 1 isoform X1 [K04497]
* siah1 (109526770): E3 ubiquitin-protein ligase SIAH1 [K04506; EC 2.3.2.27]
* 109520496: F-box-like/WD repeat-containing protein TBL1XR1 [K04508]
* sod2 (109530980): superoxide dismutase, Fe-Mn family [K04564; EC 1.15.1.1]
* 109509080: bone morphogenetic protein 4 [K04662]
* bmp4 (109517481): bone morphogenetic protein 4 [K04662]
* src (109507451): proto-oncogene tyrosine-protein kinase Src isoform X1 [K05704; EC 2.7.10.2]
* src (109513573): proto-oncogene tyrosine-protein kinase Src isoform X1 [K05704; EC 2.7.10.2]
* 109519026: profilin-2-like [K05759]
* pfn2a (109520483): profilin-2-like isoform X1 [K05759]
* shc1 (109521038): SHC-transforming protein 1 [K06279]
* 109510111: ubiquitin-conjugating enzyme E2 D4-like [K06689; EC 2.3.2.23]
* 109524322: ubiquitin-conjugating enzyme E2 D2 [K06689; EC 2.3.2.23]
* ube2d4 (109525059): ubiquitin-conjugating enzyme E2 D4 isoform X1 [K06689; EC 2.3.2.23]
* 109528152: ubiquitin-conjugating enzyme E2 D2-like [K06689; EC 2.3.2.23]
* 109529299: ubiquitin-conjugating enzyme E2-17 kDa-like [K06689; EC 2.3.2.23]
* ptpn11a (109507188): tyrosine-protein phosphatase non-receptor type 11 [K07293; EC 3.1.3.48]
* ptpn11b (109511800): tyrosine-protein phosphatase non-receptor type 11-like isoform X1 [K07293; EC 3.1.3.48]
* tec (109516514): tyrosine-protein kinase Tec-like isoform X1 [K07364; EC 2.7.10.2]
* 109527013: GTPase HRas-like [K07827]
* kras (109530437): GTPase KRas isoform X1 [K07827]
* nr2e1 (109530969): nuclear receptor subfamily 2 group E member 1 [K08545]
* cyld (109513981): ubiquitin carboxyl-terminal hydrolase CYLD isoform X1 [K08601; EC 3.4.19.12]
* cyld3 (109516522): ubiquitin carboxyl-terminal hydrolase CYLD-like isoform X1 [K08601; EC 3.4.19.12]
* cyldl (109516934): ubiquitin carboxyl-terminal hydrolase CYLD-like isoform X1 [K08601; EC 3.4.19.12]
* cyld2 (109521498): ubiquitin carboxyl-terminal hydrolase CYLD-like [K08601; EC 3.4.19.12]
* tnika (109517284): TRAF2 and NCK-interacting protein kinase isoform X1 [K08840; EC 2.7.11.1]
* 109529768: TRAF2 and NCK-interacting protein kinase-like [K08840; EC 2.7.11.1]
* frk (109509298): tyrosine-protein kinase FRK [K08892; EC 2.7.10.2]
* mef2aa (109513164): myocyte-specific enhancer factor 2A isoform X1 [K09260]
* 109508947: T-box transcription factor TBX3-like isoform X1 [K10176]
* tbx2b (109523866): T-box transcription factor TBX2 [K10176]
* rasa3 (109519688): Ras GTPase-activating protein 3 [K12380]
* duox (109507657): dual oxidase [K13411; EC 1.6.3.1, 1.11.1.-]
* bmpr1bb (109526066): bone morphogenetic protein receptor type-1B-like [K13578; EC 2.7.11.30]
* bmpr1ba (109526258): bone morphogenetic protein receptor type-1B [K13578; EC 2.7.11.30]
* xpo1b (109523126): exportin-1 isoform X1 [K14290]
* ywhaz (109507077): 14-3-3 protein zeta/delta [K16197]
* 109510288: 14-3-3 protein beta/alpha-1-like [K16197]
* 109514611: 14-3-3 protein zeta-like isoform X1 [K16197]
* ywhaq (109526126): 14-3-3 protein theta [K16197]
* 109528472: 14-3-3 protein beta/alpha-1 [K16197]
* spry2 (109518173): protein sprouty homolog 2 [K17383]
* 109512555: connector enhancer of kinase suppressor of ras 2-like isoform X1 [K17536]
* 109524413: connector enhancer of kinase suppressor of ras 2-like [K17536]
* strn (109516192): striatin isoform X1 [K17608]
* strn3 (109520668): LOW QUALITY PROTEIN: striatin-3 [K17608]
* strn4 (109526344): striatin-4 isoform X1 [K17608]
* ksr2 (109525280): kinase suppressor of Ras 2 isoform X1 [K18529; EC 2.7.11.1]
* rreb1a (109527889): LOW QUALITY PROTEIN: ras-responsive element-binding protein 1 [K20210]
* prox3 (109507012): prospero homeobox protein 1-like [K20211]
* prox1a (109507278): prospero homeobox protein 1-like [K20211]
* prox1 (109518071): prospero homeobox protein 1 [K20211]
* dusp10 (109508017): dual specificity protein phosphatase 10 [K20216; EC 3.1.3.16, 3.1.3.48]
* ipo7 (109525840): importin-7 [K20223]
* cica (109518362): protein capicua homolog [K20225]
* cicb (109531649): protein capicua homolog isoform X1 [K20225]
* dok2 (109519272): docking protein 2 [K20234]
* samd10a (109513035): sterile alpha motif domain-containing protein 10/12 [K28209]
* samd10b (109514958): sterile alpha motif domain-containing protein 10/12 [K28209]
* samd12 (109518069): sterile alpha motif domain-containing protein 10/12 [K28209]
